One subsystem of Gut microbiome atlas model msp_0210, a genome-scale metabolic model of unclassified Ruminococcus (metagenomic species pangenome msp_0210): 12 reactions.
The model file names no subsystems; reactions are grouped by the subsystem or pathway that their identifiers have in BiGG, VMH, KEGG or MetaCyc, so a group may be only a fragment of its pathway.

1. rxn00735, EC 1.1.1.85
   NADH + CO2 + 2-Oxobutyrate <=> NAD + D-erythro-3-Methylmalate  (cytosol)

2. rxn02751
   H2O + Citraconate <=> D-erythro-3-Methylmalate  (cytosol)

3. 3-Carboxy-3-hydroxy-4-methylpentanoate 3-methyl-2-oxobutanoate-lyase, EC 2.3.3.13, 4.1.3.12
   H2O + Acetyl-CoA + 3-Methyl-2-oxobutanoate => CoA + H+ + 2-Isopropylmalate  (cytosol)

4. 2-Isopropylmalate hydro-lyase, EC 4.2.1.33
   2-Isopropylmalate <=> H2O + 2-Isopropylmaleate  (cytosol)

5. 3-Isopropylmalate hydro-lyase, EC 4.2.1.33
   3-Isopropylmalate <=> H2O + 2-Isopropylmaleate  (cytosol)

6. (R)-2-Methylmalate hydro-lyase, EC 4.2.1.35
   D-Citramalate <=> H2O + Citraconate  (cytosol)

7. 3-Isopropylmalate:NAD+ oxidoreductase, EC 1.1.1.85
   NAD + 3-Isopropylmalate <=> NADH + H+ + 2-isopropyl-3-oxosuccinate  (cytosol)

8. (R)-2,3-Dihydroxy-3-methylbutanoate:NADP+ oxidoreductase, EC 1.1.1.86
   NADPH + H+ + 2-Oxo-3-hydroxyisovalerate => NADP + 2,3-Dihydroxy-isovalerate  (cytosol)

9. 2-aceto-2-hydroxybutanoate synthase, EC 4.1.3.18
   Pyruvate + H+ + 2-Oxobutyrate => CO2 + 2-Aceto-2-hydroxybutanoate  (cytosol)

10. (S)-2-Aceto-2-hydroxybutanoate:NADP+ oxidoreductase (isomerizing), EC 1.1.1.86, 5.4.99.3
   2-Aceto-2-hydroxybutanoate <=> (R)-3-Hydroxy-3-methyl-2-oxopentanoate  (cytosol)

11. (R)-2,3-Dihydroxy-3-methylpentanoate:NADP+ oxidoreductase, EC 1.1.1.86
   NADPH + H+ + (R)-3-Hydroxy-3-methyl-2-oxopentanoate => NADP + 2,3-Dihydroxy-3-methylvalerate  (cytosol)

12. (R)-2,3-Dihydroxy-3-methylpentanoate hydro-lyase, EC 4.2.1.9
   2,3-Dihydroxy-3-methylvalerate => H2O + 3MOP  (cytosol)

Subsystem: Valine, leucine and isoleucine biosynthesis